A KEGG organism pathway
Organism: Lactococcus taiwanensis (Prokaryotes > Bacteria > Bacilli > Lactococcus)
Genes are placed on KEGG's reference pathway by orthology. The organism may not use every step.

Reaction sequence 1
Step 1: alpha-D-Glucose => alpha-D-Glucose 6-phosphate. ATP + alpha-D-Glucose <=> ADP + alpha-D-Glucose 6-phosphate (R01786, EC 2.7.1.2). Catalysed by glucokinase: JW886_09480.
Step 2: alpha-D-Glucose 6-phosphate <=> D-Fructose 6-phosphate (R13199, EC 5.3.1.9). Catalysed by glucose-6-phosphate isomerase: JW886_00525.
Step 3: D-Fructose 6-phosphate => D-Fructose 1,6-bisphosphate. ATP + D-Fructose 6-phosphate <=> ADP + D-Fructose 1,6-bisphosphate (R00756, EC 2.7.1.11). Catalysed by 6-phosphofructokinase 1: pfkA (JW886_06305).
Step 4: D-Fructose 1,6-bisphosphate <=> Glycerone phosphate + D-Glyceraldehyde 3-phosphate (R01068, EC 4.1.2.13). Catalysed by fructose-bisphosphate aldolase, class II: JW886_08990.
Step 5: Glycerone phosphate <=> D-Glyceraldehyde 3-phosphate. D-Glyceraldehyde 3-phosphate <=> Glycerone phosphate (R01015, EC 5.3.1.1). Catalysed by triosephosphate isomerase (TIM): JW886_05560.
Step 6: D-Glyceraldehyde 3-phosphate <=> 3-Phospho-D-glyceroyl phosphate. D-Glyceraldehyde 3-phosphate + Orthophosphate + NAD+ <=> 3-Phospho-D-glyceroyl phosphate + NADH + H+ (R01061, EC 1.2.1.12). Catalysed by glyceraldehyde 3-phosphate dehydrogenase (phosphorylating): gap (JW886_00885), gap (JW886_03350).
Step 7: 3-Phospho-D-glyceroyl phosphate <=> 3-Phospho-D-glycerate. ATP + 3-Phospho-D-glycerate <=> ADP + 3-Phospho-D-glyceroyl phosphate (R01512, EC 2.7.2.3). Catalysed by phosphoglycerate kinase: JW886_02145.
Step 8: 3-Phospho-D-glycerate <=> 2-Phospho-D-glycerate. 2-Phospho-D-glycerate <=> 3-Phospho-D-glycerate (R01518, EC 5.4.2.11). Catalysed by 2,3-bisphosphoglycerate-dependent phosphoglycerate mutase: JW886_02625, JW886_08080.
Step 9: 2-Phospho-D-glycerate <=> Phosphoenolpyruvate. 2-Phospho-D-glycerate <=> Phosphoenolpyruvate + H2O (R00658, EC 4.2.1.11). Catalysed by enolase 1/2/3: eno (JW886_03735).
Step 10: Phosphoenolpyruvate => Pyruvate. ATP + Pyruvate <=> ADP + Phosphoenolpyruvate (R00200, EC 2.7.1.40). Catalysed by pyruvate kinase: pyk (JW886_06300).

Reaction sequence 2
Step 1: Pyruvate + Thiamin diphosphate => 2-(alpha-Hydroxyethyl)thiamine diphosphate. Pyruvate + Thiamin diphosphate <=> 2-(alpha-Hydroxyethyl)thiamine diphosphate + CO2 (R00014, EC 1.2.4.1). Catalysed by pyruvate dehydrogenase E1 component subunit alpha: JW886_01250; pyruvate dehydrogenase E1 component subunit beta: JW886_01245.
Step 2: 2-(alpha-Hydroxyethyl)thiamine diphosphate + Enzyme N6-(lipoyl)lysine <=> [Dihydrolipoyllysine-residue acetyltransferase] S-acetyldihydrolipoyllysine + Thiamin diphosphate (R03270, EC 1.2.4.1). Catalysed by pyruvate dehydrogenase E1 component subunit alpha: JW886_01250; pyruvate dehydrogenase E1 component subunit beta: JW886_01245.
Step 3: [Dihydrolipoyllysine-residue acetyltransferase] S-acetyldihydrolipoyllysine <=> Acetyl-CoA + Enzyme N6-(dihydrolipoyl)lysine. Acetyl-CoA + Enzyme N6-(dihydrolipoyl)lysine <=> CoA + [Dihydrolipoyllysine-residue acetyltransferase] S-acetyldihydrolipoyllysine (R02569, EC 2.3.1.12). Catalysed by pyruvate dehydrogenase E2 component (dihydrolipoyllysine-residue acetyltransferase): JW886_01240.
* Alternative to steps 1-3: Pyruvate => Acetyl-CoA. Pyruvate + CoA + NAD+ <=> Acetyl-CoA + CO2 + NADH + H+ (R00209, EC 1.2.1.104). Catalysed by pyruvate dehydrogenase E1 component subunit alpha: JW886_01250; pyruvate dehydrogenase E1 component subunit beta: JW886_01245; dihydrolipoyl dehydrogenase: lpdA (JW886_01235); pyruvate dehydrogenase E2 component (dihydrolipoyllysine-residue acetyltransferase): JW886_01240. Alternatively: 2 Reduced ferredoxin + Acetyl-CoA + CO2 + 2 H+ <=> 2 Oxidized ferredoxin + Pyruvate + CoA (R01196, EC 1.2.7.1). Catalysed by pyruvate-ferredoxin/flavodoxin oxidoreductase: nifJ (JW886_03020). Alternatively: Pyruvate + CoA + Oxidized flavodoxin <=> Acetyl-CoA + CO2 + Reduced flavodoxin (R10866, EC 1.2.8.1). Catalysed by pyruvate-ferredoxin/flavodoxin oxidoreductase: nifJ.
Step 4: Enzyme N6-(dihydrolipoyl)lysine <=> Enzyme N6-(lipoyl)lysine. Enzyme N6-(dihydrolipoyl)lysine + NAD+ <=> Enzyme N6-(lipoyl)lysine + NADH + H+ (R07618, EC 1.8.1.4). Catalysed by dihydrolipoyl dehydrogenase: lpdA.

Further reactions
* D-Fructose 1,6-bisphosphate => D-Fructose 6-phosphate. D-Fructose 1,6-bisphosphate + H2O <=> D-Fructose 6-phosphate + Orthophosphate (R00762, EC 3.1.3.11). Catalysed by fructose-1,6-bisphosphatase III: JW886_02180.
* alpha-D-Glucose <=> beta-D-Glucose (R01602, EC 5.1.3.3). Catalysed by aldose 1-epimerase: JW886_06835, JW886_09300.
* beta-D-Glucose => beta-D-Glucose 6-phosphate. ATP + beta-D-Glucose <=> ADP + beta-D-Glucose 6-phosphate (R01600, EC 2.7.1.2). Catalysed by glucokinase: JW886_09480.
* alpha-D-Glucose 6-phosphate <=> beta-D-Glucose 6-phosphate (R02739, EC 5.3.1.9). Catalysed by glucose-6-phosphate isomerase: JW886_00525.
* alpha-D-Glucose 6-phosphate <=> beta-D-Fructose 6-phosphate (R02740, EC 5.3.1.9). Catalysed by glucose-6-phosphate isomerase: JW886_00525.
* (S)-Lactate <=> Pyruvate. (S)-Lactate + NAD+ <=> Pyruvate + NADH + H+ (R00703, EC 1.1.1.27). Catalysed by L-lactate dehydrogenase: JW886_05550, JW886_06295.
* Ethanol <=> Acetaldehyde. Ethanol + NAD+ <=> Acetaldehyde + NADH + H+ (R00754, EC 1.1.1.1). Catalysed by acetaldehyde dehydrogenase / alcohol dehydrogenase: adhE (JW886_00490); alcohol dehydrogenase, propanol-preferring: adhP (JW886_08490).
* D-Glucose 1-phosphate => alpha-D-Glucose. D-Glucose 1-phosphate + H2O <=> alpha-D-Glucose + Orthophosphate (R00947, EC 3.1.3.10). Catalysed by glucose-1-phosphatase: JW886_01450.
* D-Glucose => alpha-D-Glucose 6-phosphate. Protein N(pi)-phospho-L-histidine + D-Glucose <=> Protein histidine + alpha-D-Glucose 6-phosphate (R02738, EC 2.7.1.199). Catalysed by sugar PTS system EIIA component: JW886_02385.
* Salicin => Salicin 6-phosphate. Protein N(pi)-phospho-L-histidine + Salicin <=> Protein histidine + Salicin 6-phosphate (R04394, EC 2.7.1.-). Catalysed by sugar PTS system EIIA component: JW886_02385.
* Salicin 6-phosphate => beta-D-Glucose 6-phosphate. Salicin 6-phosphate + H2O <=> Salicyl alcohol + beta-D-Glucose 6-phosphate (R05134, EC 3.2.1.86). Catalysed by 6-phospho-beta-glucosidase: JW886_01865, JW886_02985, JW886_06580, JW886_06710, ascB (JW886_07945), JW886_08500.
* Arbutin => Arbutin 6-phosphate. Protein N(pi)-phospho-L-histidine + Arbutin <=> Protein histidine + Arbutin 6-phosphate (R05132, EC 2.7.1.-). Catalysed by sugar PTS system EIIA component: JW886_02385.
* Arbutin 6-phosphate => beta-D-Glucose 6-phosphate. Arbutin 6-phosphate + H2O <=> Hydroquinone + beta-D-Glucose 6-phosphate (R05133, EC 3.2.1.86). Catalysed by 6-phospho-beta-glucosidase: JW886_01865, JW886_02985, JW886_06580, JW886_06710, ascB, JW886_08500.

This pathway is Glycolysis / Gluconeogenesis - Lactococcus taiwanensis.
KEGG pathway lti00010
Class: Metabolism > Carbohydrate metabolism

Glycolysis is the process of converting glucose into pyruvate and generating small amounts of ATP (energy) and NADH (reducing power). It is a central pathway that produces important precursor metabolites: six-carbon compounds of glucose-6P and fructose-6P and three-carbon compounds of glycerone-P, glyceraldehyde-3P, glycerate-3P, phosphoenolpyruvate, and pyruvate. Acetyl-CoA, another important precursor metabolite, is produced by oxidative decarboxylation of pyruvate. When the enzyme genes of this pathway are examined in completely sequenced genomes, the reaction steps of three-carbon compounds from glycerone-P to pyruvate form a conserved core module, which is found in almost all organisms and which sometimes contains operon structures in bacterial genomes. Gluconeogenesis is a synthesis pathway of glucose from noncarbohydrate precursors. It is essentially a reversal of glycolysis with minor variations of alternative paths.

Modules complete in this genome
* Glycolysis, core module involving three-carbon compounds (M00002)
* Glycolysis (Embden-Meyerhof pathway), glucose => pyruvate (M00001)
* Pyruvate oxidation, pyruvate => acetyl-CoA (M00307)
